Organism: Actinoplanes missouriensis 431. Proteins placed by automatic annotation (unreviewed entries).

Member: phosphate acyltransferase (EC 2.3.1.274). Genes: plsX (AMIS_70670, I0HH00)
  a fatty acyl-[ACP] + phosphate = an acyl phosphate + holo-[ACP] [RHEA:42292]
Other members. Genes: AMIS_51890 (I0HBM2), AMIS_69260 (I0HGK9)

Pathway: phospholipid metabolism (lipid metabolism) in Actinoplanes missouriensis 431.
